Tyrosine metabolism in Leptospira sp. mild_001
Subsystem of 2838238.5 (emmamglass/PATHGENN), a genome-scale metabolic model of Leptospira sp. mild_001. It holds 11 reactions and 12 genes.
The model file names no subsystems; reactions are grouped by the subsystem or pathway that their identifiers have in BiGG, VMH, KEGG or MetaCyc, so a group may be only a fragment of its pathway.
Gene identifiers with a prefix, such as cthe:Chro_2389, appear to be sequence matches in KEGG and can belong to other species.

1. Adrenaline Oxidase (rxn21212_c), EC 1.4.3.4
   L-Adrenaline + H2O + O2 => H2O2 + Methanamine + 3,4-Dihydroxymandelaldehyde  (cytosol)
   Genes: cthe:Chro_2389 or grs:C7S20_17155

2. 3,4-Dihydroxyphenylglycolaldehyde Reductase (rxn38318_c), EC 1.1.1.1
   3,4-Dihydroxymandelaldehyde + NADH + H+ <=> 3,4-Dihydroxyphenylethyleneglycol + NAD  (cytosol)
   Genes: lil:LA_3354 or lic:LIC_11586 or lil:LA_2361 or tpe:Tpen_1516 or bxe:Bxe_C1266 or lic:LIC_11357 or lil:LA_0325

3. Normetanephrine Oxidase (rxn21214_c), EC 1.4.3.4
   L-Normetanephrine + H2O + O2 => 3-Methoxy-4-hydroxyphenylglycolaldehyde + NH3 + H2O2  (cytosol)
   Genes: cthe:Chro_2389 or grs:C7S20_17155

4. 4-(2-Aminoethyl)-1,2-benzenediol:oxygen (rxn27000_c), EC 1.4.3.21, 1.4.3.4, 1.4.3.6
   Dopamine + H2O + O2 => Protocatechuatealdehyde + NH3 + H2O2  (cytosol)
   Genes: cthe:Chro_2389 or grs:C7S20_17155

5. Tyramine:oxygen oxidoreductase(deaminating)(flavin-containing) (rxn01715_c), EC 1.4.3.21, 1.4.3.4, 1.4.3.6
   Tyramine + H2O + O2 => 4-Hydroxyphenylacetaldehyde + NH3 + H2O2  (cytosol)
   Genes: cthe:Chro_2389 or grs:C7S20_17155

6. Metanephrine Oxidase (rxn21216_c), EC 1.4.3.4
   L-Metanephrine + H2O + O2 => H2O2 + Methanamine + 3-Methoxy-4-hydroxyphenylglycolaldehyde  (cytosol)
   Genes: cthe:Chro_2389 or grs:C7S20_17155

7. 3-Methoxytyramine:Oxygen Oxidoreductase (Deaminating) (Copper-Containing) (rxn03342_c), EC 1.4.3.4
   3-Methoxytyramine + H2O + O2 => 3-Methoxy-4-hydroxyphenylacetaldehyde + NH3 + H2O2  (cytosol)
   Genes: cthe:Chro_2389 or grs:C7S20_17155

8. Noradrenaline Oxidase (rxn21211_c), EC 1.4.3.4
   Arterenol + H2O + O2 => NH3 + H2O2 + 3,4-Dihydroxymandelaldehyde  (cytosol)
   Genes: cthe:Chro_2389 or grs:C7S20_17155

9. 3-Fumarylpyruvate Fumarylhydrolase (rxn00801_c), EC 3.7.1.-, 3.7.1.20, 3.7.1.5
   3-Fumarylpyruvate + H2O => Pyruvate + H+ + Fumarate  (cytosol)
   Genes: bha:BH2000

10. rxn01203 (rxn01203_c), EC 4.1.2.-
   4-Oxobutanoate + Pyruvate <=> 2,4-Dihydroxyhept-2-enedioate  (cytosol)
   Genes: mvz:myaer102_12110

11. 3,4-Dihydroxy-L-Phenylalanine:Oxygen 4,5-Oxidoreductase (Recyclizing) (rxn01494_c), EC 1.13.11.-, 1.13.11.29
   L-Dopa + O2 => 4-(L-Alanin-3-yl)-2-hydroxy-cis,cis-muconate 6-semialdehyde + H+  (cytosol)
   Genes: lil:LA_3581